A KEGG organism pathway
Organism: Abyssalbus ytuae (Prokaryotes > Bacteria > Bacteroidota > Abyssalbus)
Derived from the reference map by orthology, which does not show that the pathway is active here.

[Interactions and regulation (reference wiring, genes placed by orthology)]
* MQE35_08030 [acrA]/MQE35_10165 [acrA]/MQE35_17885 [acrA] binds MQE35_08035 [acrB]/MQE35_10170 [acrB]/MQE35_17880 [acrB].
* The complex of MQE35_08030 [acrA]/MQE35_10165 [acrA]/MQE35_17885 [acrA] + MQE35_08035 [acrB]/MQE35_10170 [acrB]/MQE35_17880 [acrB] binds MQE35_02235 [tolC] group (MQE35_02235 [tolC], MQE35_05170 [tolC], MQE35_05620 [tolC], MQE35_06640 [tolC], MQE35_09525 [tolC], MQE35_09975 [tolC], MQE35_17890 [tolC]).
* lpxA activates KDO2-lipid A.

[Genes]
* MQE35_02665: N-acetylmuramoyl-L-alanine amidase [K01448; EC 3.5.1.28]
* MQE35_14505: peptidylprolyl isomerase [K03767; EC 5.2.1.8]
* MQE35_08030: efflux RND transporter periplasmic adaptor subunit [K03585]
* MQE35_10165: efflux RND transporter periplasmic adaptor subunit [K03585]
* MQE35_17885: efflux RND transporter periplasmic adaptor subunit [K03585]
* MQE35_08035: efflux RND transporter permease subunit [K18138]
* MQE35_10170: efflux RND transporter permease subunit [K18138]
* MQE35_17880: efflux RND transporter permease subunit [K18138]
* MQE35_02235: TolC family protein [K12340]
* MQE35_05170: TolC family protein [K12340]
* MQE35_05620: TolC family protein [K12340]
* MQE35_06640: TolC family protein [K12340]
* MQE35_09525: TolC family protein [K12340]
* MQE35_09975: TolC family protein [K12340]
* MQE35_17890: TolC family protein [K12340]
* lpxA (MQE35_17585): acyl-ACP--UDP-N-acetylglucosamine O-acyltransferase [K00677; EC 2.3.1.129]

This pathway is Cationic antimicrobial peptide (CAMP) resistance - Abyssalbus ytuae.
KEGG pathway fbm01503
Class: Human Diseases > Drug resistance: antimicrobial
